Organism: Arcobacter arenosus. Proteins placed by automatic annotation (unreviewed entries).

Sub-pathway: acetyl-CoA from acetate
Step 1 of 2: acetate kinase (EC 2.7.2.1). Genes: ackA (FDK22_02780, A0A5R8Y499), ackA (FDK22_02790, A0A5R8Y4B8)
  acetate + ATP = acetyl phosphate + ADP [RHEA:11352]

Pathway: acetyl-CoA biosynthesis (metabolic intermediate biosynthesis) in Arcobacter arenosus.
